Pathway: Biosynthesis of unsaturated fatty acids - Seriola dumerili (greater amberjack)
KEGG pathway sdu01040
Organism: Seriola dumerili (greater amberjack) (Eukaryotes > Animals > Fishes > other Teleostei)
Projected from a reference pathway through KEGG orthologs, so not all of it need apply to this organism.
Class: Metabolism > Lipid metabolism

beta-Oxidation, peroxisome, VLCFA (module M00861, complete in this genome)
1) (6Z,9Z,12Z,15Z,18Z,21Z)-Tetracosahexaenoyl-CoA => (2E,6Z,9Z,12Z,15Z,18Z,21Z)-Tetracosaheptaenoyl-CoA. (6Z,9Z,12Z,15Z,18Z,21Z)-Tetracosahexaenoyl-CoA + Oxygen <=> (2E,6Z,9Z,12Z,15Z,18Z,21Z)-Tetracosaheptaenoyl-CoA + Hydrogen peroxide (R07934, EC 1.3.3.6). Catalysed by acyl-CoA oxidase: acox3 (111223643), acox1 (111236302).
2) (2E,6Z,9Z,12Z,15Z,18Z,21Z)-Tetracosaheptaenoyl-CoA => (3R,6Z,9Z,12Z,15Z,18Z,21Z)-3-Hydroxytetracosahexaenoyl-CoA. (3R,6Z,9Z,12Z,15Z,18Z,21Z)-3-Hydroxytetracosahexaenoyl-CoA <=> (2E,6Z,9Z,12Z,15Z,18Z,21Z)-Tetracosaheptaenoyl-CoA + H2O (R07935, EC 4.2.1.119). Catalysed by (3R)-3-hydroxyacyl-CoA dehydrogenase / 3a,7a,12a-trihydroxy-5b-cholest-24-enoyl-CoA hydratase / enoyl-CoA hydratase 2: hsd17b4 (111230866).
3) (3R,6Z,9Z,12Z,15Z,18Z,21Z)-3-Hydroxytetracosahexaenoyl-CoA => (6Z,9Z,12Z,15Z,18Z,21Z)-3-Oxotetracosahexaenoyl-CoA. (3R,6Z,9Z,12Z,15Z,18Z,21Z)-3-Hydroxytetracosahexaenoyl-CoA + NAD+ <=> (6Z,9Z,12Z,15Z,18Z,21Z)-3-Oxotetracosahexaenoyl-CoA + NADH + H+ (R07936, EC 1.1.1.-). Catalysed by (3R)-3-hydroxyacyl-CoA dehydrogenase / 3a,7a,12a-trihydroxy-5b-cholest-24-enoyl-CoA hydratase / enoyl-CoA hydratase 2: hsd17b4.
4) (6Z,9Z,12Z,15Z,18Z,21Z)-3-Oxotetracosahexaenoyl-CoA => (4Z,7Z,10Z,13Z,16Z,19Z)-Docosahexaenoyl-CoA. (4Z,7Z,10Z,13Z,16Z,19Z)-Docosahexaenoyl-CoA + Acetyl-CoA <=> CoA + (6Z,9Z,12Z,15Z,18Z,21Z)-3-Oxotetracosahexaenoyl-CoA (R07937, EC 2.3.1.16, 2.3.1.176). Catalysed by acetyl-CoA acyltransferase 1: acaa1 (111232969); sterol carrier protein 2: scp2a (111228861).
5) New starting compound: (6Z,9Z,12Z,15Z,18Z)-Tetracosapentaenoyl-CoA => (2E,6Z,9Z,12Z,15Z,18Z)-Tetracosahexaenoyl-CoA. (6Z,9Z,12Z,15Z,18Z)-Tetracosapentaenoyl-CoA + Oxygen <=> (2E,6Z,9Z,12Z,15Z,18Z)-Tetracosahexaenoyl-CoA + Hydrogen peroxide (R07950, EC 1.3.3.6). Catalysed by acyl-CoA oxidase: acox3, acox1.
6) (2E,6Z,9Z,12Z,15Z,18Z)-Tetracosahexaenoyl-CoA => (3R,6Z,9Z,12Z,15Z,18Z)-3-Hydroxytetracosapentaenoyl-CoA. (3R,6Z,9Z,12Z,15Z,18Z)-3-Hydroxytetracosapentaenoyl-CoA <=> (2E,6Z,9Z,12Z,15Z,18Z)-Tetracosahexaenoyl-CoA + H2O (R07951, EC 4.2.1.119). Catalysed by (3R)-3-hydroxyacyl-CoA dehydrogenase / 3a,7a,12a-trihydroxy-5b-cholest-24-enoyl-CoA hydratase / enoyl-CoA hydratase 2: hsd17b4.
7) (3R,6Z,9Z,12Z,15Z,18Z)-3-Hydroxytetracosapentaenoyl-CoA => (6Z,9Z,12Z,15Z,18Z)-3-Oxotetracosapentaenoyl-CoA. (3R,6Z,9Z,12Z,15Z,18Z)-3-Hydroxytetracosapentaenoyl-CoA + NAD+ <=> (6Z,9Z,12Z,15Z,18Z)-3-Oxotetracosapentaenoyl-CoA + NADH + H+ (R07952, EC 1.1.1.-). Catalysed by (3R)-3-hydroxyacyl-CoA dehydrogenase / 3a,7a,12a-trihydroxy-5b-cholest-24-enoyl-CoA hydratase / enoyl-CoA hydratase 2: hsd17b4.
8) (6Z,9Z,12Z,15Z,18Z)-3-Oxotetracosapentaenoyl-CoA => (4Z,7Z,10Z,13Z,16Z)-Docosapentaenoyl-CoA. (4Z,7Z,10Z,13Z,16Z)-Docosapentaenoyl-CoA + Acetyl-CoA <=> CoA + (6Z,9Z,12Z,15Z,18Z)-3-Oxotetracosapentaenoyl-CoA (R07953, EC 2.3.1.16, 2.3.1.176). Catalysed by acetyl-CoA acyltransferase 1: acaa1; sterol carrier protein 2: scp2a.

Further reactions
(4Z,7Z,10Z,13Z,16Z,19Z)-Docosahexaenoyl-CoA => (4Z,7Z,10Z,13Z,16Z,19Z)-Docosahexaenoic acid. (4Z,7Z,10Z,13Z,16Z,19Z)-Docosahexaenoyl-CoA + H2O <=> CoA + (4Z,7Z,10Z,13Z,16Z,19Z)-Docosahexaenoic acid (R08180, EC 3.1.2.2). Catalysed by acyl-coenzyme A thioesterase 1/2/4: 111224776, 111233860, 111236014, 111236015, 111233904, acot20 (111239431).
Palmitoyl-CoA => Hexadecanoic acid. Palmitoyl-CoA + H2O <=> CoA + Hexadecanoic acid (R01274, EC 3.1.2.2). Catalysed by acyl-coenzyme A thioesterase 1/2/4: 111224776, 111233860, 111236014, 111236015, 111233904, acot20; acyl-coenzyme A thioesterase 7: acot7 (111219165).
Palmitoyl-CoA => 3-Oxostearoyl-CoA + CO2 + CoA. Malonyl-CoA + Palmitoyl-CoA <=> 3-Oxostearoyl-CoA + CoA + CO2 (R07758, EC 2.3.1.199). Catalysed by elongation of very long chain fatty acids protein 6: 111220434, 111224204, elovl6 (111232488).
3-Oxostearoyl-CoA + NADPH + H+ => NADP+ + 3-Hydroxyoctadecanoyl-CoA. 3-Oxostearoyl-CoA + NADPH + H+ <=> 3-Hydroxyoctadecanoyl-CoA + NADP+ (R07759, EC 1.1.1.330). Catalysed by 17beta-estradiol 17-dehydrogenase / very-long-chain 3-oxoacyl-CoA reductase: hsd17b12b (111223976), hsd17b12a (111229620), hsd20b2 (111234380).
3-Hydroxyoctadecanoyl-CoA => (2E)-Octadecenoyl-CoA. 3-Hydroxyoctadecanoyl-CoA <=> (2E)-Octadecenoyl-CoA + H2O (R07760, EC 4.2.1.134). Catalysed by very-long-chain (3R)-3-hydroxyacyl-CoA dehydratase: hacd2 (111218454), hacd4 (111223573), 111223732, hacd3 (111228459), hacd1 (111237858).
NADPH + H+ + (2E)-Octadecenoyl-CoA => Stearoyl-CoA. (2E)-Octadecenoyl-CoA + NADPH + H+ <=> Stearoyl-CoA + NADP+ (R07761, EC 1.3.1.93). Catalysed by very-long-chain enoyl-CoA reductase: tecrb (111229346), 111228193, tecra (111227218).
Stearoyl-CoA => Oleoyl-CoA. Stearoyl-CoA + 2 Ferrocytochrome b5 + Oxygen + 2 H+ <=> Oleoyl-CoA + 2 Ferricytochrome b5 + 2 H2O (R02222, EC 1.14.19.1). Catalysed by stearoyl-CoA desaturase (Delta-9 desaturase): scd (111219781), 111218263, scdb (111235227).
Oleoyl-CoA => (9Z)-Octadecenoic acid. Oleoyl-CoA + H2O <=> CoA + (9Z)-Octadecenoic acid (R08176, EC 3.1.2.2). Catalysed by acyl-coenzyme A thioesterase 1/2/4: 111224776, 111233860, 111236014, 111236015, 111233904, acot20; acyl-coenzyme A thioesterase 7: acot7.
Linoleoyl-CoA => gamma-Linolenoyl-CoA. Linoleoyl-CoA + 2 Ferrocytochrome b5 + Oxygen + 2 H+ <=> gamma-Linolenoyl-CoA + 2 Ferricytochrome b5 + 2 H2O (R03814, EC 1.14.19.3). Catalysed by acyl-CoA 6-desaturase (Delta-6 desaturase): fads2 (111229900).
gamma-Linolenoyl-CoA => (6Z,9Z,12Z)-Octadecatrienoic acid. gamma-Linolenoyl-CoA + H2O <=> CoA + (6Z,9Z,12Z)-Octadecatrienoic acid (R08181, EC 3.1.2.2). Catalysed by acyl-coenzyme A thioesterase 1/2/4: 111224776, 111233860, 111236014, 111236015, 111233904, acot20; acyl-coenzyme A thioesterase 7: acot7.
Linoleoyl-CoA => Linoleate. Linoleoyl-CoA + H2O <=> CoA + Linoleate (R08177, EC 3.1.2.2). Catalysed by acyl-coenzyme A thioesterase 1/2/4: 111224776, 111233860, 111236014, 111236015, 111233904, acot20; acyl-coenzyme A thioesterase 7: acot7.
(9Z,12Z,15Z)-Octadecatrienoyl-CoA => (6Z,9Z,12Z,15Z)-Octadecatetraenoyl-CoA. (9Z,12Z,15Z)-Octadecatrienoyl-CoA + 2 Ferrocytochrome b5 + Oxygen + 2 H+ <=> (6Z,9Z,12Z,15Z)-Octadecatetraenoyl-CoA + 2 Ferricytochrome b5 + 2 H2O (R07933, EC 1.14.19.3). Catalysed by acyl-CoA 6-desaturase (Delta-6 desaturase): fads2.
(9Z,12Z,15Z)-Octadecatrienoyl-CoA => (9Z,12Z,15Z)-Octadecatrienoic acid. (9Z,12Z,15Z)-Octadecatrienoyl-CoA + H2O <=> CoA + (9Z,12Z,15Z)-Octadecatrienoic acid (R08178, EC 3.1.2.2). Catalysed by acyl-coenzyme A thioesterase 1/2/4: 111224776, 111233860, 111236014, 111236015, 111233904, acot20; acyl-coenzyme A thioesterase 7: acot7.
Oleoyl-CoA => (6Z,9Z)-Octadecadienoyl-CoA. Oleoyl-CoA + 2 Ferrocytochrome b5 + Oxygen + 2 H+ <=> (6Z,9Z)-Octadecadienoyl-CoA + 2 Ferricytochrome b5 + 2 H2O (R12167, EC 1.14.19.3). Catalysed by acyl-CoA 6-desaturase (Delta-6 desaturase): fads2.
Stearoyl-CoA => Octadecanoic acid. Stearoyl-CoA + H2O <=> CoA + Octadecanoic acid (R08174, EC 3.1.2.2). Catalysed by acyl-coenzyme A thioesterase 1/2/4: 111224776, 111233860, 111236014, 111236015, 111233904, acot20; acyl-coenzyme A thioesterase 7: acot7.
Eicosanoyl-CoA => Icosanoic acid. Eicosanoyl-CoA + H2O <=> CoA + Icosanoic acid (R08175, EC 3.1.2.2). Catalysed by acyl-coenzyme A thioesterase 1/2/4: 111224776, 111233860, 111236014, 111236015, 111233904, acot20.
(9Z,12Z,15Z,18Z,21Z)-Tetracosapentaenoyl-CoA => (6Z,9Z,12Z,15Z,18Z,21Z)-Tetracosahexaenoyl-CoA. (9Z,12Z,15Z,18Z,21Z)-Tetracosapentaenoyl-CoA + 2 Ferrocytochrome b5 + Oxygen + 2 H+ <=> (6Z,9Z,12Z,15Z,18Z,21Z)-Tetracosahexaenoyl-CoA + 2 Ferricytochrome b5 + 2 H2O (R11110, EC 1.14.19.3). Catalysed by acyl-CoA 6-desaturase (Delta-6 desaturase): fads2.
(9Z,12Z,15Z,18Z)-Tetracosatetraenoyl-CoA => (6Z,9Z,12Z,15Z,18Z)-Tetracosapentaenoyl-CoA. (9Z,12Z,15Z,18Z)-Tetracosatetraenoyl-CoA + 2 Ferrocytochrome b5 + Oxygen + 2 H+ <=> (6Z,9Z,12Z,15Z,18Z)-Tetracosapentaenoyl-CoA + 2 Ferricytochrome b5 + 2 H2O (R11111, EC 1.14.19.3). Catalysed by acyl-CoA 6-desaturase (Delta-6 desaturase): fads2.
Icosenoyl-CoA => (8Z,11Z)-Icosadienoyl-CoA. Icosenoyl-CoA + 2 Ferrocytochrome b5 + Oxygen + 2 H+ <=> (8Z,11Z)-Icosadienoyl-CoA + 2 Ferricytochrome b5 + 2 H2O (R12168, EC 1.14.19.3). Catalysed by acyl-CoA 6-desaturase (Delta-6 desaturase): fads2.
(11Z,14Z,17Z)-Icosatrienoyl-CoA => (8Z,11Z,14Z,17Z)-Icosatetraenoyl-CoA. (11Z,14Z,17Z)-Icosatrienoyl-CoA + 2 Ferrocytochrome b5 + Oxygen + 2 H+ <=> (8Z,11Z,14Z,17Z)-Icosatetraenoyl-CoA + 2 Ferricytochrome b5 + 2 H2O (R12170, EC 1.14.19.3). Catalysed by acyl-CoA 6-desaturase (Delta-6 desaturase): fads2.
(5Z,8Z,11Z,14Z,17Z)-Icosapentaenoyl-CoA => (5Z,8Z,11Z,14Z,17Z)-Icosapentaenoic acid. (5Z,8Z,11Z,14Z,17Z)-Icosapentaenoyl-CoA + H2O <=> CoA + (5Z,8Z,11Z,14Z,17Z)-Icosapentaenoic acid (R08179, EC 3.1.2.2). Catalysed by acyl-coenzyme A thioesterase 1/2/4: 111224776, 111233860, 111236014, 111236015, 111233904, acot20.
(11Z,14Z)-Icosadienoyl-CoA => 8,11,14-Eicosatrienoyl-CoA. (11Z,14Z)-Icosadienoyl-CoA + 2 Ferrocytochrome b5 + Oxygen + 2 H+ <=> 8,11,14-Eicosatrienoyl-CoA + 2 Ferricytochrome b5 + 2 H2O (R12171, EC 1.14.19.3). Catalysed by acyl-CoA 6-desaturase (Delta-6 desaturase): fads2.
8,11,14-Eicosatrienoyl-CoA => Dihomo-gamma-linolenate. 8,11,14-Eicosatrienoyl-CoA + H2O <=> CoA + Dihomo-gamma-linolenate (R08182, EC 3.1.2.2). Catalysed by acyl-coenzyme A thioesterase 1/2/4: 111224776, 111233860, 111236014, 111236015, 111233904, acot20.
Arachidonyl-CoA => Arachidonate. Arachidonyl-CoA + H2O <=> CoA + Arachidonate (R08183, EC 3.1.2.2). Catalysed by acyl-coenzyme A thioesterase 1/2/4: 111224776, 111233860, 111236014, 111236015, 111233904, acot20.
Palmitoyl-CoA => Sapienoyl-CoA. Palmitoyl-CoA + 2 Ferrocytochrome b5 + Oxygen + 2 H+ <=> Sapienoyl-CoA + 2 Ferricytochrome b5 + 2 H2O (R12172, EC 1.14.19.3). Catalysed by acyl-CoA 6-desaturase (Delta-6 desaturase): fads2.
Palmitoyl-CoA => Palmitoleoyl-CoA. Palmitoyl-CoA + 2 Ferrocytochrome b5 + Oxygen + 2 H+ <=> Palmitoleoyl-CoA + 2 Ferricytochrome b5 + 2 H2O (R12173, EC 1.14.19.1). Catalysed by stearoyl-CoA desaturase (Delta-9 desaturase): scd, 111218263, scdb.

Other genes on the map
elovl1a (111238981): elongation of very long chain fatty acids protein 1-like [K10247; EC 2.3.1.199]
elovl1b (111232160): elongation of very long chain fatty acids protein 1-like [K10247; EC 2.3.1.199]
elovl4a (111227693): elongation of very long chain fatty acids protein 4-like [K10249; EC 2.3.1.199]
elovl4b (111239212): elongation of very long chain fatty acids protein 4-like [K10249; EC 2.3.1.199]
elovl8a (111239138): elongation of very long chain fatty acids protein 4-like [K10249; EC 2.3.1.199]
elovl8b (111232162): elongation of very long chain fatty acids protein 4-like [K10249; EC 2.3.1.199]
elovl5 (111234893): elongation of very long chain fatty acids protein 5 [K10244; EC 2.3.1.199]
elovl7a (111230827): elongation of very long chain fatty acids protein 7 [K10250; EC 2.3.1.199]
111221490: bile acid-CoA:amino acid N-acyltransferase-like [K00659; EC 2.3.1.65, 3.1.2.27, 3.1.2.2]

Compounds on the reference map, across all species
Palmitoyl-CoA; Arachidonate; Hexadecanoic acid; Stearoyl-CoA; Oleoyl-CoA; (9Z)-Octadecenoic acid; Oleoyl-[acyl-carrier protein]; Octadecanoic acid; Linoleate; Eicosanoyl-CoA; Linoleoyl-CoA; Arachidonyl-CoA; gamma-Linolenoyl-CoA; Dihomo-gamma-linolenate; 8,11,14-Eicosatrienoyl-CoA; Octadecanoyl-[acyl-carrier protein]; Hexadecanoyl-[acp]; Icosanoic acid; (6Z,9Z,12Z)-Octadecatrienoic acid; (9Z,12Z,15Z)-Octadecatrienoic acid; (5Z,8Z,11Z,14Z,17Z)-Icosapentaenoic acid; (4Z,7Z,10Z,13Z,16Z,19Z)-Docosahexaenoic acid; Docosanoic acid; Erucic acid; Tetracosanoic acid; (15Z)-Tetracosenoic acid; Linoleoyl-[acyl-carrier protein]; alpha-Linolenoyl-ACP; (9Z,12Z,15Z)-Octadecatrienoyl-CoA; (6Z,9Z,12Z,15Z)-Octadecatetraenoyl-CoA; (8Z,11Z,14Z,17Z)-Icosatetraenoyl-CoA; (5Z,8Z,11Z,14Z,17Z)-Icosapentaenoyl-CoA; (7Z,10Z,13Z,16Z,19Z)-Docosapentaenoyl-CoA; (9Z,12Z,15Z,18Z,21Z)-Tetracosapentaenoyl-CoA; (6Z,9Z,12Z,15Z,18Z,21Z)-Tetracosahexaenoyl-CoA; (4Z,7Z,10Z,13Z,16Z,19Z)-Docosahexaenoyl-CoA; (7Z,10Z,13Z,16Z)-Docosatetraenoyl-CoA; (9Z,12Z,15Z,18Z)-Tetracosatetraenoyl-CoA; (6Z,9Z,12Z,15Z,18Z)-Tetracosapentaenoyl-CoA; (4Z,7Z,10Z,13Z,16Z)-Docosapentaenoyl-CoA; (11Z,14Z,17Z)-Icosatrienoyl-CoA; (11Z,14Z)-Icosadienoyl-CoA; (7Z,10Z,13Z,16Z,19Z)-Docosapentaenoic acid; Icosatrienoic acid; Icosadienoic acid; Icosenoic acid; Adrenic acid; Docosanoyl-CoA; Tetracosanoyl-CoA; Icosenoyl-CoA; Docosenoyl-CoA; Tetracosenoyl-CoA; (13Z,16Z)-Docosadienoic acid; (13Z,16Z)-Docosadienoyl-CoA; Ximenoyl-CoA; Palmitoleoyl-CoA; Cerotoyl-CoA; Montanoyl-CoA; (6Z,9Z)-Octadecadienoyl-CoA; (8Z,11Z)-Icosadienoyl-CoA; (5Z,8Z,11Z)-Icosatrienoyl-CoA; (7Z,10Z,13Z)-Docosatrienoyl-CoA; Sapienoyl-CoA; cis-Vaccenoyl-CoA; Paullinoyl-CoA; (11Z,14Z,17Z,20Z,23Z)-Hexacosapentaenoyl-CoA; (13Z,16Z,19Z,22Z,25Z)-Octacosapentaenoyl-CoA; (8Z,11Z,14Z,17Z,20Z,23Z)-Hexacosahexaenoyl-CoA; (10Z,13Z,16Z,19Z,22Z,25Z)-Octacosahexaenoyl-CoA; (11Z,14Z,17Z,20Z)-Hexacosatetraenoyl-CoA; (13Z,16Z,19Z,22Z)-Octacosatetraenoyl-CoA; (8Z,11Z,14Z,17Z,20Z)-Hexacosapentaenoyl-CoA; (10Z,13Z,16Z,19Z,22Z)-Octacosapentaenoyl-CoA; (6Z,9Z)-Hexadecadienoyl-CoA

Modules complete in this genome
Fatty acid elongation in endoplasmic reticulum (M00415)
beta-Oxidation, peroxisome, VLCFA (M00861)
